A KEGG organism pathway
Organism: Tolypothrix sp. PCC 7910 (Prokaryotes > Bacteria > Cyanobacteriota > Tolypothrix)
Projected from a reference pathway through KEGG orthologs, so not all of it need apply to this organism.

Genes
- HCG51_23635: RNA-binding protein hfq [K03666]
- trpE (HCG51_14605): anthranilate synthase component I [K01657; EC 4.1.3.27]
- HCG51_07520: aminodeoxychorismate/anthranilate synthase component II [K01658; EC 4.1.3.27]
- HCG51_15770: glycosyltransferase family 1 protein [K18101; EC 2.4.1.-]
- HCG51_07240: 3-deoxy-7-phosphoheptulonate synthase [K01626; EC 2.5.1.54]
- HCG51_27675: extracellular solute-binding protein [K02055]
- HCG51_02400: ABC transporter substrate-binding protein [K01999]
- HCG51_14935: ABC transporter substrate-binding protein [K01999]
- HCG51_14940: branched-chain amino acid ABC transporter permease [K01997]
- HCG51_14955: branched-chain amino acid ABC transporter permease [K01998]
- HCG51_14960: ABC transporter ATP-binding protein [K01995]
- HCG51_14965: ABC transporter ATP-binding protein [K01996]
- HCG51_10740: long-chain fatty acid--CoA ligase [K01897; EC 6.2.1.3]
- HCG51_20995: long-chain fatty acid--CoA ligase [K01897; EC 6.2.1.3]
- HCG51_17125: cyclic nucleotide-binding domain-containing protein [K10914]
- HCG51_17415: Crp/Fnr family transcriptional regulator [K10914]
- HCG51_22940: Crp/Fnr family transcriptional regulator [K10914]
- HCG51_27695: Crp/Fnr family transcriptional regulator [K10914]
- ribD (HCG51_11895): bifunctional diaminohydroxyphosphoribosylaminopyrimidine deaminase/5-amino-6-(5-phosphoribosylamino)uracil reductase RibD [K11752; EC 3.5.4.26, 1.1.1.193]
- HCG51_04005: peptide ABC transporter substrate-binding protein [K02035]
- HCG51_05305: peptide ABC transporter substrate-binding protein [K02035]
- HCG51_13775: ABC transporter substrate-binding protein [K02035]
- HCG51_04015: ABC transporter permease [K02033]
- HCG51_05310: ABC transporter permease [K02033]
- HCG51_09890: ABC transporter permease [K02033]
- HCG51_04010: ABC transporter permease [K02034]
- HCG51_04680: ABC transporter permease [K02034]
- HCG51_21805: ABC transporter permease [K02034]
- HCG51_16525: ABC transporter ATP-binding protein [K02031]
- HCG51_23570: ABC transporter ATP-binding protein [K02031]
- yidC (HCG51_09690): membrane protein insertase YidC [K03217]
- HCG51_22005: S8 family serine peptidase [K14645; EC 3.4.21.-]
- secE (HCG51_13875): preprotein translocase subunit SecE [K03073]
- secG (HCG51_30600): preprotein translocase subunit SecG [K03075]
- secY (HCG51_30515): preprotein translocase subunit SecY [K03076]
- secA (HCG51_28255): preprotein translocase subunit SecA [K03070; EC 7.4.2.8]
- ftsY (HCG51_29350): signal recognition particle-docking protein FtsY [K03110]
- ffh (HCG51_06610): signal recognition particle protein [K03106; EC 3.6.5.4]

The pathway described above: Quorum sensing - Tolypothrix sp. PCC 7910
KEGG pathway toq02024
Class: Cellular Processes > Cellular community - prokaryotes

Quorum sensing (QS) is a regulatory system that allows bacteria to share information about cell density and adjust gene expression accordingly. All QS bacteria produce and release chemical signal molecules called autoinducers (AIs) that increase in concentration as a function of cell density. The most commonly studied AIs belong to one of the following three categories: acylated homoserine lactones, also referred to as AI-1, used by Gram-negative bacteria; peptide signals, used by Gram-positive bacteria; and AI-2, used by both Gram-negative and Gram-positive bacteria. QS can be divided into at least 4 steps: production of AIs by the bacterial cell; release of AIs, either actively or passively, into the surrounding environment; recognition of AIs by specific receptors; and leading to changes in gene regulation once they exceed a threshold concentration. The processes controlled by QS include virulence, competence, conjugation, antibiotic production, motility, sporulation, and biofilm formation.
